Organism: Marivirga tractuosa DSM 4126, genome GCF_000183425.1 (Bacteroidota); 11 of 11 orthologous groups of one pathway present.

- PrsA, Phosphoribosylpyrophosphate synthetase (COG0462; EC 2.7.6.1): FTRAC_RS02760 (WP_013452706.1, 308 aa), FTRAC_RS10355 (WP_041649728.1, 298 aa), FTRAC_RS13415 (WP_013454803.1, 302 aa)
  D-ribose 5-phosphate + ATP = 5-phospho-alpha-D-ribose 1-diphosphate + AMP + H(+)
- HisG, ATP phosphoribosyltransferase (COG0040; EC 2.4.2.17): FTRAC_RS00410 (WP_013452244.1, 285 aa)
  1-(5-phospho-beta-D-ribosyl)-ATP + diphosphate = 5-phospho-alpha-D-ribose 1-diphosphate + ATP
- HisI2, Phosphoribosyl-ATP pyrophosphohydrolase (COG0140; EC 3.6.1.31): FTRAC_RS16050 (WP_013455326.1, 198 aa)
  1-(5-phospho-beta-D-ribosyl)-ATP + H2O = 1-(5-phospho-beta-D-ribosyl)-5'-AMP + diphosphate + H(+)
- HisI1, Phosphoribosyl-AMP cyclohydrolase (COG0139; EC 3.5.4.19): FTRAC_RS16050 (WP_013455326.1, 198 aa)
  1-(5-phospho-beta-D-ribosyl)-5'-AMP + H2O = 1-(5-phospho-beta-D-ribosyl)-5-[(5-phospho-beta-D-ribosylamino)methylideneamino]imidazole-4-carboxamide
- HisA, Phosphoribosylformimino-5-aminoimidazole carboxamide ribonucleotide (ProFAR) isomerase (COG0106; EC 5.3.1.16): FTRAC_RS10195 (WP_013454164.1, 240 aa), FTRAC_RS16040 (WP_013455324.1, 238 aa)
  1-(5-phospho-beta-D-ribosyl)-5-[(5-phospho-beta-D-ribosylamino)methylideneamino]imidazole-4-carboxamide = 5-[(5-phospho-1-deoxy-D-ribulos-1-ylimino)methylamino]-1-(5-phospho-beta-D-ribosyl)imidazole-4-carboxamide
- HisF, Imidazole glycerol-phosphate, synthase subunit (COG0107; EC 4.3.2.10): FTRAC_RS16045 (WP_013455325.1, 251 aa)
  5-[(5-phospho-1-deoxy-D-ribulos-1-ylimino)methylamino]-1-(5-phospho-beta-D-ribosyl)imidazole-4-carboxamide + L-glutamine = D-erythro-1-(imidazol-4-yl)glycerol 3-phosphate + 5-amino-1-(5-phospho-beta-D-ribosyl)imidazole-4-carboxamide + L-glutamate + H(+)
- HisH, Imidazole glycerol-phosphate synthase, glutamine amidotransferase subunit (COG0118; EC 4.3.2.10): FTRAC_RS16035 (WP_013455323.1, 194 aa)
  5-[(5-phospho-1-deoxy-D-ribulos-1-ylimino)methylamino]-1-(5-phospho-beta-D-ribosyl)imidazole-4-carboxamide + L-glutamine = D-erythro-1-(imidazol-4-yl)glycerol 3-phosphate + 5-amino-1-(5-phospho-beta-D-ribosyl)imidazole-4-carboxamide + L-glutamate + H(+)
- HisB2, Imidazole glycerol-phosphate dehydratase (COG0131; EC 4.2.1.19): FTRAC_RS05975 (WP_013453334.1, 366 aa)
  D-erythro-1-(imidazol-4-yl)glycerol 3-phosphate = 3-(imidazol-4-yl)-2-oxopropyl phosphate + H2O
- HisB1/GmhB, Histidinol phosphatase, HAD superfamily (COG0241; EC 3.1.3.15): FTRAC_RS05975 (WP_013453334.1, 366 aa), FTRAC_RS18690 (WP_013455854.1, 172 aa)
  L-histidinol phosphate + H2O = L-histidinol + phosphate
- HIS2, Histidinol phosphatase, PHP family (COG1387; EC 3.1.3.15): FTRAC_RS03995 (WP_013452950.1, 570 aa)
  L-histidinol phosphate + H2O = L-histidinol + phosphate
- HisD, Histidinol dehydrogenase (COG0141; EC 1.1.1.23): FTRAC_RS00405 (WP_013452243.1, 428 aa)
  L-histidinol + 2 NAD(+) + H2O = L-histidine + 2 NADH + 3 H(+)

Pathway or system: Histidine biosynthesis.
